Organism: Allium sativum
Source: MapMan bin assignment (PLAZA 5.0)

Genes assigned to this bin (7):
Asa1G04526, Asa1G04549, Asa2G00012, Asa2G04246, Asa4G00608, Asa7G01737, Asa8G01578

MapMan bin: Protein modification > phosphorylation > STE protein kinase superfamily > protein kinase (MAP4K)
Identifier: 18.4.2.3
Parent bin: Protein modification > phosphorylation > STE protein kinase superfamily
